Transport, Inner Membrane in Campylobacter iguaniorum 1485E
Subsystem of EMBL GEMs Campylobacter iguaniorum 1485E, a genome-scale metabolic model of Campylobacter iguaniorum 1485E. It holds 118 reactions and 26 genes.
The model file names no subsystems; reactions are grouped by the subsystem or pathway that their identifiers have in BiGG, VMH, KEGG or MetaCyc, so a group may be only a fragment of its pathway.

1. 2-Acyl-sn-glycero-3-phosphoethanolamine (n-C12:0) transporter via facilitated diffusion (periplasm)
   2-Acyl-sn-glycero-3-phosphoethanolamine (n-C12:0) [periplasm] -> 2-Acyl-sn-glycero-3-phosphoethanolamine (n-C12:0) [cytosol]

2. 2-Acyl-sn-glycero-3-phosphoethanolamine (n-C14:0) transporter via facilitated diffusion (periplasm)
   2-Acyl-sn-glycero-3-phosphoethanolamine (n-C14:0) [periplasm] -> 2-Acyl-sn-glycero-3-phosphoethanolamine (n-C14:0) [cytosol]

3. 2-Acyl-sn-glycero-3-phosphoethanolamine (n-C14:1) transporter via facilitated diffusion (periplasm)
   2-Acyl-sn-glycero-3-phosphoethanolamine (n-C14:1) [periplasm] -> 2-Acyl-sn-glycero-3-phosphoethanolamine (n-C14:1) [cytosol]

4. 2-Acyl-sn-glycero-3-phosphoethanolamine (n-C16:0) transporter via facilitated diffusion (periplasm)
   2-Acyl-sn-glycero-3-phosphoethanolamine (n-C16:0) [periplasm] -> 2-Acyl-sn-glycero-3-phosphoethanolamine (n-C16:0) [cytosol]

5. 2-Acyl-sn-glycero-3-phosphoethanolamine (n-C16:1) transporter via facilitated diffusion (periplasm)
   2-Acyl-sn-glycero-3-phosphoethanolamine (n-C16:1) [periplasm] -> 2-Acyl-sn-glycero-3-phosphoethanolamine (n-C16:1) [cytosol]

6. 2-Acyl-sn-glycero-3-phosphoethanolamine (n-C18:0) transporter via facilitated diffusion (periplasm)
   2-Acyl-sn-glycero-3-phosphoethanolamine (n-C18:0) [periplasm] -> 2-Acyl-sn-glycero-3-phosphoethanolamine (n-C18:0) [cytosol]

7. 2-Acyl-sn-glycero-3-phosphoethanolamine (n-C18:1) transporter via facilitated diffusion (periplasm)
   2-Acyl-sn-glycero-3-phosphoethanolamine (n-C18:1) [periplasm] -> 2-Acyl-sn-glycero-3-phosphoethanolamine (n-C18:1) [cytosol]

8. 2-Acyl-sn-glycero-3-phosphoglycerol (n-C14:1) transporter via facilitated diffusion (periplasm)
   2-Acyl-sn-glycero-3-phosphoglycerol (n-C14:1) [periplasm] -> 2-Acyl-sn-glycero-3-phosphoglycerol (n-C14:1) [cytosol]

9. 2-Acyl-sn-glycero-3-phosphoglycerol (n-C16:0) transporter via facilitated diffusion (periplasm)
   2-Acyl-sn-glycero-3-phosphoglycerol (n-C16:0) [periplasm] -> 2-Acyl-sn-glycero-3-phosphoglycerol (n-C16:0) [cytosol]

10. 2-Acyl-sn-glycero-3-phosphoglycerol (n-C18:1) transporter via facilitated diffusion (periplasm)
   2-Acyl-sn-glycero-3-phosphoglycerol (n-C18:1) [periplasm] -> 2-Acyl-sn-glycero-3-phosphoglycerol (n-C18:1) [cytosol]

11. Acetate reversible transport via proton symport (periplasm)
   Acetate [periplasm] + H+ [periplasm] <-> Acetate [cytosol] + H+ [cytosol]
   Genes: WP_038455527.1

12. Na+/Acetate symport (periplasm)
   Acetate [periplasm] + Sodium [periplasm] <-> Acetate [cytosol] + Sodium [cytosol]
   Genes: WP_038454788.1

13. Adenine transport via proton symport (reversible) (periplasm)
   Adenine [periplasm] + H+ [periplasm] <-> Adenine [cytosol] + H+ [cytosol]
   Genes: WP_038453652.1

14. 2-oxoglutarate reversible transport via symport (periplasm)
   2-Oxoglutarate [periplasm] + H+ [periplasm] <-> 2-Oxoglutarate [cytosol] + H+ [cytosol]
   Genes: WP_081867123.1

15. D-alanyl-D-alanine (DalaDala) transport via ABC system (periplasm)
   ATP [cytosol] + H2O [cytosol] + D-Alanyl-D-alanine [periplasm] -> ADP [cytosol] + D-Alanyl-D-alanine [cytosol] + H+ [cytosol] + Phosphate [cytosol]

16. L-arabinose transport via proton antiport (periplasm)
   L-Arabinose [cytosol] + H+ [periplasm] -> H+ [cytosol] + L-Arabinose [periplasm]
   Genes: WP_038453004.1

17. Aerobactin transport via ABC system (periplasm)
   ATP [cytosol] + H2O [cytosol] + Aerobactin [periplasm] -> ADP [cytosol] + Aerobactin [cytosol] + H+ [cytosol] + Phosphate [cytosol]

18. Arsenite efflux via ATP hydrolysis (periplasm), EC 3.6.3.16
   Arsenite [cytosol] + ATP [cytosol] + H2O [cytosol] -> ADP [cytosol] + H+ [cytosol] + Phosphate [cytosol] + Arsenite [periplasm]
   Genes: WP_038454802.1

19. Arsenate reversible transport via symport (periplasm)
   H+ [periplasm] + Arsenate [periplasm] <-> Arsenate [cytosol] + H+ [cytosol]

20. Aspartate transport via proton symport (2 H) (periplasm)
   L-Aspartate [periplasm] + 2 H+ [periplasm] -> L-Aspartate [cytosol] + 2 H+ [cytosol]
   Genes: WP_038455527.1

21. L-asparate transport via proton symport (3 H) (periplasm)
   L-Aspartate [periplasm] + 3 H+ [periplasm] -> L-Aspartate [cytosol] + 3 H+ [cytosol]
   Genes: WP_038452658.1

22. L-aspartate transport in via proton symport (periplasm)
   L-Aspartate [periplasm] + H+ [periplasm] -> L-Aspartate [cytosol] + H+ [cytosol]
   Genes: WP_038453727.1

23. Butanol transport via proton symport (periplasm)
   H+ [periplasm] + Butanol [periplasm] <-> H+ [cytosol] + Butanol [cytosol]

24. Butanesulfonate transport via ABC system (periplasm)
   ATP [cytosol] + H2O [cytosol] + Butanesulfonate [periplasm] -> ADP [cytosol] + Butanesulfonate [cytosol] + H+ [cytosol] + Phosphate [cytosol]
   Genes: WP_038453763.1 and WP_038453765.1 and WP_038453767.1

25. Benzoate transport in via proton symport (periplasm)
   H+ [periplasm] + Benzoate [periplasm] -> H+ [cytosol] + Benzoate [cytosol]
   Genes: WP_038455527.1

26. L-Cysteinylglycine (Cys-Gly) transport via ABC system (periplasm)
   ATP [cytosol] + H2O [cytosol] + Cys-Gly [periplasm] -> ADP [cytosol] + Cys-Gly [cytosol] + H+ [cytosol] + Phosphate [cytosol]

27. CITt kt
   Citrate [periplasm] + H+ [periplasm] -> Citrate [cytosol] + H+ [cytosol]
   Genes: WP_081867123.1

28. CO2 transporter via diffusion (periplasm)
   CO2 [periplasm] <-> CO2 [cytosol]
   Genes: none (spontaneous)

29. L-carnitine outward transport (H+ antiport)
   L-Carnitine [periplasm] + H+ [periplasm] <-> L-Carnitine [cytosol] + H+ [cytosol]
   Genes: WP_038453729.1 or WP_081867123.1

30. Crotonobetaine transport via ABC system (periplasm)
   ATP [cytosol] + H2O [cytosol] + Crotonobetaine [periplasm] -> ADP [cytosol] + Crotonobetaine [cytosol] + H+ [cytosol] + Phosphate [cytosol]

31. Cronobetaine outward transport (H+ antiport)
   Crotonobetaine [periplasm] + H+ [periplasm] <-> Crotonobetaine [cytosol] + H+ [cytosol]
   Genes: WP_038453729.1 or WP_081867123.1

32. L-cysteine export via facilitated transport
   L-Cysteine [cytosol] -> L-Cysteine [periplasm]
   Genes: WP_038454241.1

33. Ethanesulfonate transport via ABC system (periplasm)
   ATP [cytosol] + H2O [cytosol] + Ethanesulfonate [periplasm] -> ADP [cytosol] + Ethanesulfonate [cytosol] + H+ [cytosol] + Phosphate [cytosol]
   Genes: WP_038453763.1 and WP_038453765.1 and WP_038453767.1

34. Ethanol reversible transport via diffusion (periplasm)
   Ethanol [periplasm] <-> Ethanol [cytosol]
   Genes: none (spontaneous)

35. Enterochelin transport2 via ABC system periplasm
   ATP [cytosol] + Enterochelin [cytosol] + H2O [cytosol] -> ADP [cytosol] + H+ [cytosol] + Phosphate [cytosol] + Enterochelin [periplasm]
   Genes: WP_081867158.1

36. Formate transport via diffusion (cytoplasm to periplasm)
   Formate [cytosol] -> Formate [periplasm]

37. Fumarate transport via proton symport (2 H) (periplasm)
   Fumarate [periplasm] + 2 H+ [periplasm] -> Fumarate [cytosol] + 2 H+ [cytosol]
   Genes: WP_038455527.1

38. Succinate:fumarate antiporter (periplasm)
   Succinate [cytosol] + Fumarate [periplasm] <-> Fumarate [cytosol] + Succinate [periplasm]
   Genes: WP_038452658.1

39. Succinate transport via proton symport (2 H) (periplasm)
   2 H+ [periplasm] + Succinate [periplasm] -> 2 H+ [cytosol] + Succinate [cytosol]
   Genes: WP_038455527.1

40. Succintate transport via proton symport (3 H) (periplasm)
   3 H+ [periplasm] + Succinate [periplasm] -> 3 H+ [cytosol] + Succinate [cytosol]
   Genes: WP_038452658.1

41. Fumarate transport via proton symport (3 H) (periplasm)
   Fumarate [periplasm] + 3 H+ [periplasm] -> Fumarate [cytosol] + 3 H+ [cytosol]
   Genes: WP_038452658.1

42. D-glucuronate transport via proton symport, reversible (periplasm)
   D-Glucuronate [periplasm] + H+ [periplasm] <-> D-Glucuronate [cytosol] + H+ [cytosol]

43. L-glutamate transport via proton symport, reversible (periplasm)
   L-Glutamate [periplasm] + H+ [periplasm] <-> L-Glutamate [cytosol] + H+ [cytosol]
   Genes: WP_038453727.1

44. Na+/glutamate symport (periplasm)
   L-Glutamate [periplasm] + Sodium [periplasm] -> L-Glutamate [cytosol] + Sodium [cytosol]
   Genes: WP_038453718.1

45. Glycine betaine transport via proton symport (periplasm)
   Glycine betaine [periplasm] + H+ [periplasm] -> Glycine betaine [cytosol] + H+ [cytosol]
   Genes: WP_081867123.1

46. Glycerol-3-phosphate : phosphate antiporter (periplasm)
   Phosphate [cytosol] + Glycerol 3-phosphate [periplasm] -> Glycerol 3-phosphate [cytosol] + Phosphate [periplasm]

47. Glycolate transport via sodium symport (periplasm)
   Glycolate [periplasm] + Sodium [periplasm] -> Glycolate [cytosol] + Sodium [cytosol]
   Genes: WP_038454788.1

48. Guanine transport via diffusion (periplasm)
   Guanine [periplasm] <-> Guanine [cytosol]

49. H2O transport via diffusion (periplasm)
   H2O [periplasm] <-> H2O [cytosol]
   Genes: none (spontaneous)

50. Hydrogen transport diffusion (periplasm)
   H2 [periplasm] <-> H2 [cytosol]
   Genes: none (spontaneous)

51. Hypoxanthine transport (periplasm)
   Hypoxanthine [periplasm] <-> Hypoxanthine [cytosol]

52. ICITt kt
   H+ [periplasm] + Isocitrate [periplasm] <-> H+ [cytosol] + Isocitrate [cytosol]
   Genes: WP_081867123.1

53. L-isoleucine reversible transport via proton symport (periplasm)
   H+ [periplasm] + L-Isoleucine [periplasm] <-> H+ [cytosol] + L-Isoleucine [cytosol]

54. Isethionate transport via ABC system (periplasm)
   ATP [cytosol] + H2O [cytosol] + Isethionic acid [periplasm] -> ADP [cytosol] + H+ [cytosol] + Isethionic acid [cytosol] + Phosphate [cytosol]
   Genes: WP_038453763.1 and WP_038453765.1 and WP_038453767.1

55. KDO(2)-lipid IV A transport via ABC system (periplasm)
   ATP [cytosol] + H2O [cytosol] + KDO(2)-lipid IV(A) [cytosol] -> ADP [cytosol] + H+ [cytosol] + Phosphate [cytosol] + KDO(2)-lipid IV(A) [periplasm]
   Genes: WP_038455636.1

56. L-leucine reversible transport via proton symport (periplasm)
   H+ [periplasm] + L-Leucine [periplasm] <-> H+ [cytosol] + L-Leucine [cytosol]

57. Malate transport via proton symport (2 H) (periplasm)
   2 H+ [periplasm] + L-Malate [periplasm] -> 2 H+ [cytosol] + L-Malate [cytosol]
   Genes: WP_038455527.1

58. Malate transport via proton symport (3 H) (periplasm)
   3 H+ [periplasm] + L-Malate [periplasm] -> 3 H+ [cytosol] + L-Malate [cytosol]
   Genes: WP_038452658.1

59. Methanol reversible transport via diffusion (periplasm)
   Methanol [periplasm] <-> Methanol [cytosol]
   Genes: none (spontaneous)

60. Methanesulfonate transport via ABC system (periplasm)
   ATP [cytosol] + H2O [cytosol] + Methanesulfonate [periplasm] -> ADP [cytosol] + H+ [cytosol] + Methanesulfonate [cytosol] + Phosphate [cytosol]
   Genes: WP_038453763.1 and WP_038453765.1 and WP_038453767.1

61. Nitrogen exchange, diffusion (periplasm)
   Nitrogen [periplasm] <-> Nitrogen [cytosol]

62. Nicotinic acid uptake (periplasm)
   Nicotinate [periplasm] -> Nicotinate [cytosol]

63. Nitrate transport via ABC system (periplasm), EC 3.6.3.26
   ATP [cytosol] + H2O [cytosol] + Nitrate [periplasm] -> ADP [cytosol] + H+ [cytosol] + Nitrate [cytosol] + Phosphate [cytosol]

64. Oxaloacetate transport via proton symport 2 H  periplasm
   2 H+ [periplasm] + Oxaloacetate [periplasm] -> 2 H+ [cytosol] + Oxaloacetate [cytosol]
   Genes: WP_038455527.1

65. Orotate transport via proton symport (2 H) (periplasm)
   2 H+ [periplasm] + Orotate [periplasm] -> 2 H+ [cytosol] + Orotate [cytosol]
   Genes: WP_038455527.1

66. Phosphatidate transport via ABC system (n-C12:0, periplasm)
   ATP [cytosol] + H2O [cytosol] + 1,2-didodecanoyl-sn-glycerol 3-phosphate [cytosol] -> ADP [cytosol] + H+ [cytosol] + Phosphate [cytosol] + 1,2-didodecanoyl-sn-glycerol 3-phosphate [periplasm]
   Genes: WP_038455636.1

67. Phosphatidate transport via ABC system (n-C14:0, periplasm)
   ATP [cytosol] + H2O [cytosol] + 1,2-ditetradecanoyl-sn-glycerol 3-phosphate [cytosol] -> ADP [cytosol] + H+ [cytosol] + Phosphate [cytosol] + 1,2-ditetradecanoyl-sn-glycerol 3-phosphate [periplasm]
   Genes: WP_038455636.1

68. Phosphatidate transport via ABC system (n-C14:1, periplasm)
   ATP [cytosol] + H2O [cytosol] + 1,2-ditetradec-7-enoyl-sn-glycerol 3-phosphate [cytosol] -> ADP [cytosol] + H+ [cytosol] + Phosphate [cytosol] + 1,2-ditetradec-7-enoyl-sn-glycerol 3-phosphate [periplasm]
   Genes: WP_038455636.1

69. Phosphatidate transport via ABC system (n-C16:0, periplasm)
   ATP [cytosol] + H2O [cytosol] + 1,2-dihexadecanoyl-sn-glycerol 3-phosphate [cytosol] -> ADP [cytosol] + H+ [cytosol] + Phosphate [cytosol] + 1,2-dihexadecanoyl-sn-glycerol 3-phosphate [periplasm]
   Genes: WP_038455636.1

70. Phosphatidate transport via ABC system (n-C16:1, periplasm)
   ATP [cytosol] + H2O [cytosol] + 1,2-dihexadec-9-enoyl-sn-glycerol 3-phosphate [cytosol] -> ADP [cytosol] + H+ [cytosol] + Phosphate [cytosol] + 1,2-dihexadec-9-enoyl-sn-glycerol 3-phosphate [periplasm]
   Genes: WP_038455636.1

71. Phosphatidate transport via ABC system (n-C18:0, periplasm)
   ATP [cytosol] + H2O [cytosol] + 1,2-dioctadecanoyl-sn-glycerol 3-phosphate [cytosol] -> ADP [cytosol] + H+ [cytosol] + Phosphate [cytosol] + 1,2-dioctadecanoyl-sn-glycerol 3-phosphate [periplasm]
   Genes: WP_038455636.1

72. Phosphatidate transport via ABC system (n-C18:1, periplasm)
   ATP [cytosol] + H2O [cytosol] + 1,2-dioctadec-11-enoyl-sn-glycerol 3-phosphate [cytosol] -> ADP [cytosol] + H+ [cytosol] + Phosphate [cytosol] + 1,2-dioctadec-11-enoyl-sn-glycerol 3-phosphate [periplasm]
   Genes: WP_038455636.1

73. Phenylacetic acid transport via sodium symport MSF
   Sodium [periplasm] + Phenylacetic acid [periplasm] <-> Sodium [cytosol] + Phenylacetic acid [cytosol]
   Genes: WP_038454788.1

74. Phosphatidylethanolamine transport via ABC system (n-C12:0, periplasm)
   ATP [cytosol] + H2O [cytosol] + Phosphatidylethanolamine (didodecanoyl, n-C12:0) [cytosol] -> ADP [cytosol] + H+ [cytosol] + Phosphate [cytosol] + Phosphatidylethanolamine (didodecanoyl, n-C12:0) [periplasm]
   Genes: WP_038455636.1 or WP_081867158.1

75. Phosphatidylethanolamine transport via ABC system (n-C14:0, periplasm)
   ATP [cytosol] + H2O [cytosol] + Phosphatidylethanolamine (ditetradecanoyl, n-C14:0) [cytosol] -> ADP [cytosol] + H+ [cytosol] + Phosphate [cytosol] + Phosphatidylethanolamine (ditetradecanoyl, n-C14:0) [periplasm]
   Genes: WP_038455636.1

76. Phosphatidylethanolamine transport via ABC system (n-C14:1, periplasm)
   ATP [cytosol] + H2O [cytosol] + Phosphatidylethanolamine (ditetradec-7-enoyl, n-C14:1) [cytosol] -> ADP [cytosol] + H+ [cytosol] + Phosphate [cytosol] + Phosphatidylethanolamine (ditetradec-7-enoyl, n-C14:1) [periplasm]
   Genes: WP_038455636.1

77. Phosphatidylethanolamine transport via ABC system (n-C16:0, periplasm)
   ATP [cytosol] + H2O [cytosol] + Phosphatidylethanolamine (dihexadecanoyl, n-C16:0) [cytosol] -> ADP [cytosol] + H+ [cytosol] + Phosphate [cytosol] + Phosphatidylethanolamine (dihexadecanoyl, n-C16:0) [periplasm]
   Genes: WP_038455636.1 or WP_081867158.1

78. Phosphatidylethanolamine transport via ABC system (n-C16:1, periplasm)
   ATP [cytosol] + H2O [cytosol] + Phosphatidylethanolamine (dihexadec-9enoyl, n-C16:1) [cytosol] -> ADP [cytosol] + H+ [cytosol] + Phosphate [cytosol] + Phosphatidylethanolamine (dihexadec-9enoyl, n-C16:1) [periplasm]
   Genes: WP_038455636.1 or WP_081867158.1

79. Phosphatidylethanolamine transport via ABC system (n-C18:0, periplasm)
   ATP [cytosol] + H2O [cytosol] + Phosphatidylethanolamine (dioctadecanoyl, n-C18:0) [cytosol] -> ADP [cytosol] + H+ [cytosol] + Phosphate [cytosol] + Phosphatidylethanolamine (dioctadecanoyl, n-C18:0) [periplasm]
   Genes: WP_038455636.1 or WP_081867158.1

80. Phosphatidylethanolamine transport via ABC system (n-C18:1, periplasm)
   ATP [cytosol] + H2O [cytosol] + Phosphatidylethanolamine (dioctadec-11-enoyl, n-C18:1) [cytosol] -> ADP [cytosol] + H+ [cytosol] + Phosphate [cytosol] + Phosphatidylethanolamine (dioctadec-11-enoyl, n-C18:1) [periplasm]
   Genes: WP_038455636.1 or WP_081867158.1

81. Phosphatidylglycerol transport via ABC system (n-C12:0, periplasm)
   ATP [cytosol] + H2O [cytosol] + Phosphatidylglycerol (didodecanoyl, n-C12:0) [cytosol] -> ADP [cytosol] + H+ [cytosol] + Phosphate [cytosol] + Phosphatidylglycerol (didodecanoyl, n-C12:0) [periplasm]
   Genes: WP_038455636.1

82. Phosphatidylglycerol transport via ABC system (n-C14:0, periplasm)
   ATP [cytosol] + H2O [cytosol] + Phosphatidylglycerol (ditetradecanoyl, n-C14:0) [cytosol] -> ADP [cytosol] + H+ [cytosol] + Phosphate [cytosol] + Phosphatidylglycerol (ditetradecanoyl, n-C14:0) [periplasm]
   Genes: WP_038455636.1

83. Phosphatidylglycerol transport via ABC system (n-C14:1, periplasm)
   ATP [cytosol] + H2O [cytosol] + Phosphatidylglycerol (ditetradec-7-enoyl, n-C14:1) [cytosol] -> ADP [cytosol] + H+ [cytosol] + Phosphate [cytosol] + Phosphatidylglycerol (ditetradec-7-enoyl, n-C14:1) [periplasm]
   Genes: WP_038455636.1

84. Phosphatidylglycerol transport via ABC system (n-C16:0, periplasm)
   ATP [cytosol] + H2O [cytosol] + Phosphatidylglycerol (dihexadecanoyl, n-C16:0) [cytosol] -> ADP [cytosol] + H+ [cytosol] + Phosphate [cytosol] + Phosphatidylglycerol (dihexadecanoyl, n-C16:0) [periplasm]
   Genes: WP_038455636.1

85. Phosphatidylglycerol transport via ABC system (n-C16:1, periplasm)
   ATP [cytosol] + H2O [cytosol] + Phosphatidylglycerol (dihexadec-9-enoyl, n-C16:1) [cytosol] -> ADP [cytosol] + H+ [cytosol] + Phosphate [cytosol] + Phosphatidylglycerol (dihexadec-9-enoyl, n-C16:1) [periplasm]
   Genes: WP_038455636.1

86. Phosphatidylglycerol transport via ABC system (n-C18:0, periplasm)
   ATP [cytosol] + H2O [cytosol] + Phosphatidylglycerol (dioctadecanoyl, n-C18:0) [cytosol] -> ADP [cytosol] + H+ [cytosol] + Phosphate [cytosol] + Phosphatidylglycerol (dioctadecanoyl, n-C18:0) [periplasm]
   Genes: WP_038455636.1

87. Phosphatidylglycerol transport via ABC system (n-C18:1, periplasm)
   ATP [cytosol] + H2O [cytosol] + Phosphatidylglycerol (dioctadec-11-enoyl, n-C18:1) [cytosol] -> ADP [cytosol] + H+ [cytosol] + Phosphate [cytosol] + Phosphatidylglycerol (dioctadec-11-enoyl, n-C18:1) [periplasm]
   Genes: WP_038455636.1

88. Protoheme transport via ABC system (periplasm), EC 3.6.3.41
   ATP [cytosol] + H2O [cytosol] + Protoheme [cytosol] -> ADP [cytosol] + H+ [cytosol] + Phosphate [cytosol] + Protoheme [periplasm]
   Genes: WP_038453927.1 and WP_038453929.1 and WP_038454175.1

89. Na+/Propionate symporter (periplasm)
   Sodium [periplasm] + Propionate (n-C3:0) [periplasm] -> Sodium [cytosol] + Propionate (n-C3:0) [cytosol]

90. L-proline reversible transport via proton symport (periplasm)
   H+ [periplasm] + L-Proline [periplasm] <-> H+ [cytosol] + L-Proline [cytosol]
   Genes: WP_038453729.1 or WP_081867123.1

91. Putrescine transport via ABC system (periplasm), EC 3.6.3.31
   ATP [cytosol] + H2O [cytosol] + Putrescine [periplasm] -> ADP [cytosol] + H+ [cytosol] + Phosphate [cytosol] + Putrescine [cytosol]
   Genes: WP_038454996.1

92. Putrescine/ornithine antiporter (periplasm)
   Ornithine [cytosol] + Putrescine [periplasm] <-> Putrescine [cytosol] + Ornithine [periplasm]

93. Arginine/ornithine antiporter (periplasm)
   Ornithine [cytosol] + L-Arginine [periplasm] <-> L-Arginine [cytosol] + Ornithine [periplasm]

94. L-arginine transport out via proton antiport (cytoplasm to periplasm)
   L-Arginine [cytosol] + H+ [periplasm] -> H+ [cytosol] + L-Arginine [periplasm]
   Genes: WP_038455008.1

95. Pyruvate reversible transport via proton symport (periplasm)
   H+ [periplasm] + Pyruvate [periplasm] <-> H+ [cytosol] + Pyruvate [cytosol]

96. Salmochelin S4 transport via ABC system periplasm
   ATP [cytosol] + H2O [cytosol] + Salmochelin-S4 [cytosol] -> ADP [cytosol] + H+ [cytosol] + Phosphate [cytosol] + Salmochelin-S4 [periplasm]
   Genes: WP_081867158.1

97. L-serine reversible transport via proton symport (periplasm)
   H+ [periplasm] + L-Serine [periplasm] <-> H+ [cytosol] + L-Serine [cytosol]

98. L-serine via sodium symport (periplasm)
   Sodium [periplasm] + L-Serine [periplasm] -> Sodium [cytosol] + L-Serine [cytosol]
   Genes: WP_038453907.1

99. Sulfoacetate transport via ABC system (periplasm)
   ATP [cytosol] + H2O [cytosol] + Sulfoacetate [periplasm] -> ADP [cytosol] + H+ [cytosol] + Phosphate [cytosol] + Sulfoacetate [cytosol]
   Genes: WP_038453763.1 and WP_038453765.1 and WP_038453767.1

100. D Tartrate facilitated transport periplasm
   D-tartrate [periplasm] <-> D-tartrate [cytosol]

101. D-tartrate transport via proton symport (3 H) (periplasm)
   3 H+ [periplasm] + D-tartrate [periplasm] -> 3 H+ [cytosol] + D-tartrate [cytosol]
   Genes: WP_038452658.1

102. L-threonine reversible transport via proton symport (periplasm)
   H+ [periplasm] + L-Threonine [periplasm] <-> H+ [cytosol] + L-Threonine [cytosol]

103. L-threonine  via sodium symport (periplasm)
   Sodium [periplasm] + L-Threonine [periplasm] -> Sodium [cytosol] + L-Threonine [cytosol]
   Genes: WP_038453907.1

104. Toluene transport via diffusion
   Toluene [periplasm] <-> Toluene [cytosol]

105. UHBZ1t LPAREN pp RPAREN
   H+ [periplasm] + 4-Hydroxybenzoate [periplasm] <-> 4-Hydroxybenzoate [cytosol] + H+ [cytosol]

106. L-valine reversible transport via proton symport (periplasm)
   H+ [periplasm] + L-Valine [periplasm] <-> H+ [cytosol] + L-Valine [cytosol]

107. D-carnitine outward transport (H+ antiport)
   D-Carnitine [periplasm] + H+ [periplasm] <-> D-Carnitine [cytosol] + H+ [cytosol]
   Genes: WP_038453729.1 or WP_081867123.1

108. L-carnitine/D-carnitine antiporter (periplasm)
   D-Carnitine [cytosol] + L-Carnitine [periplasm] -> L-Carnitine [cytosol] + D-Carnitine [periplasm]

109. D-arabinose transport via proton symport (periplasm)
   H+ [periplasm] + D Arabinose [periplasm] -> H+ [cytosol] + D Arabinose [cytosol]

110. D-arabinose transport via proton antiport (periplasm)
   H+ [periplasm] + D Arabinose [cytosol] -> H+ [cytosol] + D Arabinose [periplasm]
   Genes: WP_038453004.1

111. Indole transport via proton symport, irreversible (periplasm)
   H+ [cytosol] + Indole [cytosol] -> H+ [periplasm] + Indole [periplasm]
   Genes: WP_038452609.1 or WP_038454532.1 or (WP_038452607.1 and WP_038454532.1)

112. Indole transport via proton symport, reversible (periplasm)
   H+ [periplasm] + Indole [periplasm] <-> H+ [cytosol] + Indole [cytosol]

113. Lactose transport via proton aniport (periplasm)
   Lactose [cytosol] + H+ [periplasm] -> H+ [cytosol] + Lactose [periplasm]
   Genes: WP_038453004.1

114. Lactose transport via proton symport (periplasm)
   H+ [periplasm] + Lactose [periplasm] <-> H+ [cytosol] + Lactose [cytosol]

115. L-lysine transport in via proton symport (periplasm)
   H+ [periplasm] + L-Lysine [periplasm] -> H+ [cytosol] + L-Lysine [cytosol]
   Genes: WP_038455438.1

116. L-lysine transport out via proton antiport (cytoplasm to periplasm)
   L-Lysine [cytosol] + H+ [periplasm] -> H+ [cytosol] + L-Lysine [periplasm]
   Genes: WP_038455008.1

117. Melibiose transport in via symport (periplasm)
   H+ [periplasm] + Melibiose [periplasm] -> H+ [cytosol] + Melibiose [cytosol]

118. Melibiose transport in via antiport (periplasm)
   Melibiose [cytosol] + H+ [periplasm] -> H+ [cytosol] + Melibiose [periplasm]
   Genes: WP_038453004.1